DTDP-L-rhamnose biosynthesis in Amycolatopsis saalfeldensis

Class: Carbohydrate biosynthesis. Proteins placed by automatic annotation (unreviewed entries).

Member: dTDP-4-dehydrorhamnose 3,5-epimerase (EC 5.1.3.13). Genes: SAMN04489732_108243 (A0A1H8XQF1)
  dTDP-4-dehydro-6-deoxy-alpha-D-glucose = dTDP-4-dehydro-beta-L-rhamnose [RHEA:16969]
Other members. Genes: SAMN04489732_121172 (A0A1H8YKZ1)
